Organism: Durio zibethinus
Source: MapMan bin assignment (PLAZA 5.0)

Genes assigned to this bin (3):
- Duzib093G0302
- Duzib106G0456
- Duzib128G1308

MapMan bin: Protein homeostasis > ubiquitin-proteasome system > 26S proteasome > 19S regulatory particle > non-ATPase components > regulatory component RPN8
Identifier: 19.2.5.2.2.7
Parent bin: Protein homeostasis > ubiquitin-proteasome system > 26S proteasome > 19S regulatory particle > non-ATPase components
